Aminoacyl-tRNA biosynthesis - Sander vitreus (walleye)
KEGG pathway svit00970
Organism: Sander vitreus (walleye) (Eukaryotes > Animals > Fishes > other Teleostei)
Projected from a reference pathway through KEGG orthologs, so not all of it need apply to this organism.
Only part of this genome's gene assignments is listed here.
Class: Genetic Information Processing > Translation

Reactions:
L-Tyrosine => L-Tyrosyl-tRNA(Tyr). ATP + L-Tyrosine + tRNA(Tyr) <=> AMP + Diphosphate + L-Tyrosyl-tRNA(Tyr) (R02918, EC 6.1.1.1). Catalysed by tyrosyl-tRNA synthetase: yars2 (144522393), yars1 (144528815).
L-Arginine => L-Arginyl-tRNA(Arg). ATP + L-Arginine + tRNA(Arg) <=> AMP + Diphosphate + L-Arginyl-tRNA(Arg) (R03646, EC 6.1.1.19). Catalysed by arginyl-tRNA synthetase: rars1 (144527506).
L-Asparagine => L-Asparaginyl-tRNA(Asn). ATP + L-Asparagine + tRNA(Asn) <=> AMP + Diphosphate + L-Asparaginyl-tRNA(Asn) (R03648, EC 6.1.1.22). Catalysed by asparaginyl-tRNA synthetase: nars2 (144515180), nars1 (144530894).
L-Asparaginyl-tRNA(Asn) => L-Aspartyl-tRNA(Asn). L-Asparaginyl-tRNA(Asn) + L-Glutamate + Orthophosphate + ADP <=> L-Aspartyl-tRNA(Asn) + L-Glutamine + ATP + H2O (R04212, EC 6.3.5.6). Catalysed by aspartyl-tRNA(Asn)/glutamyl-tRNA(Gln) amidotransferase subunit B: gatb (144525809).
L-Glutamine => Glutaminyl-tRNA. ATP + L-Glutamine + tRNA(Gln) <=> AMP + Diphosphate + Glutaminyl-tRNA (R03652, EC 6.1.1.18). Catalysed by glutaminyl-tRNA synthetase: qars1 (144521050).
Glutaminyl-tRNA => L-Glutamyl-tRNA(Gln). Glutaminyl-tRNA + L-Glutamate + Orthophosphate + ADP <=> L-Glutamyl-tRNA(Gln) + L-Glutamine + ATP + H2O (R03905, EC 6.3.5.7). Catalysed by aspartyl-tRNA(Asn)/glutamyl-tRNA(Gln) amidotransferase subunit B: gatb.
L-Lysine => L-Lysyl-tRNA. ATP + L-Lysine + tRNA(Lys) <=> AMP + Diphosphate + L-Lysyl-tRNA (R03658, EC 6.1.1.6). Catalysed by lysyl-tRNA synthetase, class II: kars1 (144516922).
L-Phenylalanine => L-Phenylalanyl-tRNA(Phe). ATP + L-Phenylalanine + tRNA(Phe) <=> AMP + Diphosphate + L-Phenylalanyl-tRNA(Phe) (R03660, EC 6.1.1.20). Catalysed by phenylalanyl-tRNA synthetase beta chain: farsb (144515704).
L-Proline => L-Prolyl-tRNA(Pro). ATP + L-Proline + tRNA(Pro) <=> AMP + Diphosphate + L-Prolyl-tRNA(Pro) (R03661, EC 6.1.1.15). Catalysed by prolyl-tRNA synthetase: pars2 (144523174); bifunctional glutamyl/prolyl-tRNA synthetase: eprs1 (144533478).
L-Serine => L-Seryl-tRNA(Ser). ATP + L-Serine + tRNA(Ser) <=> AMP + Diphosphate + L-Seryl-tRNA(Ser) (R03662, EC 6.1.1.11). Catalysed by seryl-tRNA synthetase: sars2 (144515667), sars1 (144520548).
L-Tryptophan => L-Tryptophanyl-tRNA(Trp). ATP + L-Tryptophan + tRNA(Trp) <=> AMP + Diphosphate + L-Tryptophanyl-tRNA(Trp) (R03664, EC 6.1.1.2). Catalysed by tryptophanyl-tRNA synthetase: wars2 (144525568), wars1 (144535682).
L-Glutamate => L-Glutamyl-tRNA(Glu). tRNA(Glu) + L-Glutamate + ATP <=> L-Glutamyl-tRNA(Glu) + Diphosphate + AMP (R05578, EC 6.1.1.17). Catalysed by glutamyl-tRNA synthetase: ears2 (144534052); bifunctional glutamyl/prolyl-tRNA synthetase: eprs1.
L-Serine => L-Seryl-tRNA(Sec). ATP + L-Serine + tRNA(Sec) <=> AMP + Diphosphate + L-Seryl-tRNA(Sec) (R08218, EC 6.1.1.11). Catalysed by seryl-tRNA synthetase: sars2, sars1.
O-Phosphoseryl-tRNA(Sec) => L-Selenocysteinyl-tRNA(Sec). O-Phosphoseryl-tRNA(Sec) + Selenophosphoric acid + H2O <=> L-Selenocysteinyl-tRNA(Sec) + 2 Orthophosphate (R08224, EC 2.9.1.2). Catalysed by O-phospho-L-seryl-tRNASec:L-selenocysteinyl-tRNA synthase: sepsecs (144534124).

Other genes on the map:
trnar-acg (144514492): tRNA-Arg [K14219]
trnar-ucg (144522810): tRNA-Arg [K14219]
trnaq-cug (144512153): tRNA Gln [K14223]
trnaq-uug (144512504): tRNA Gln [K14223]
trnaq-cug (144513714): tRNA Gln [K14223]
trnaq-cug (144513726): tRNA Gln [K14223]
trnaq-cug (144514100): tRNA Gln [K14223]
trnaq-cug (144514103): tRNA Gln [K14223]
trnaq-cug (144514611): tRNA Gln [K14223]
trnaq-cug (144514613): tRNA Gln [K14223]
trnaq-cug (144514615): tRNA Gln [K14223]
trnaq-cug (144514617): tRNA Gln [K14223]
trnaq-cug (144514619): tRNA Gln [K14223]
trnaq-cug (144514621): tRNA Gln [K14223]
trnaq-cug (144514624): tRNA Gln [K14223]
trnaq-cug (144514626): tRNA Gln [K14223]
trnaq-cug (144514628): tRNA Gln [K14223]
trnaq-cug (144514630): tRNA Gln [K14223]
trnaq-cug (144514632): tRNA Gln [K14223]
trnaq-cug (144514633): tRNA Gln [K14223]
trnaq-cug (144514636): tRNA Gln [K14223]
trnaq-cug (144514639): tRNA Gln [K14223]
trnaq-uug (144517504): tRNA Gln [K14223]
trnaq-uug (144518844): tRNA Gln [K14223]
trnaq-cug (144518849): tRNA Gln [K14223]
trnaq-uug (144518857): tRNA Gln [K14223]
trnaq-uug (144521433): tRNA Gln [K14223]
trnaq-cug (144522829): tRNA Gln [K14223]
trnaq-uug (144522834): tRNA Gln [K14223]
trnaq-uug (144522835): tRNA Gln [K14223]
trnaq-cug (144527291): tRNA Gln [K14223]
trnaq-cug (144527292): tRNA Gln [K14223]
trnaq-cug (144527293): tRNA Gln [K14223]
trnaq-cug (144527294): tRNA Gln [K14223]
trnaq-cug (144527295): tRNA Gln [K14223]
trnaq-cug (144530874): tRNA Gln [K14223]
trnaq-cug (144530886): tRNA Gln [K14223]
trnaq-cug (144533919): tRNA Gln [K14223]
trnaq-cug (144536830): tRNA Gln [K14223]
trnaq-uug (144537581): tRNA Gln [K14223]
ASR27_gt05 (26128877): tRNA Gln [K14223]
trnah-gug (144515017): tRNA His [K14226]
trnah-gug (144515018): tRNA His [K14226]
trnah-gug (144515019): tRNA His [K14226]
trnah-gug (144515020): tRNA His [K14226]
trnah-gug (144515021): tRNA His [K14226]
trnah-gug (144515022): tRNA His [K14226]
trnah-gug (144515025): tRNA His [K14226]
trnah-gug (144515026): tRNA His [K14226]
trnah-gug (144515027): tRNA His [K14226]
trnah-gug (144515028): tRNA His [K14226]
trnah-gug (144515029): tRNA His [K14226]
trnah-gug (144515031): tRNA His [K14226]
trnah-gug (144521436): tRNA His [K14226]
trnah-gug (144522828): tRNA His [K14226]
trnah-gug (144523473): tRNA His [K14226]
trnah-gug (144523986): tRNA His [K14226]
trnah-gug (144523987): tRNA His [K14226]
trnah-gug (144529507): tRNA His [K14226]
trnah-gug (144529508): tRNA His [K14226]
trnah-gug (144532942): tRNA His [K14226]
ASR27_gt17 (26128868): tRNA His [K14226]
trnaw-cca (144513786): tRNA Trp [K14235]
trnaw-cca (144525039): tRNA Trp [K14235]
trnaw-cca (144525053): tRNA Trp [K14235]
trnaw-cca (144525054): tRNA Trp [K14235]
trnaw-cca (144527288): tRNA Trp [K14235]
trnaw-cca (144528366): tRNA Trp [K14235]
trnaw-cca (144528367): tRNA Trp [K14235]
trnaw-cca (144529510): tRNA Trp [K14235]
trnaw-cca (144529511): tRNA Trp [K14235]
trnaw-cca (144529512): tRNA Trp [K14235]
trnaw-cca (144534700): tRNA Trp [K14235]
trnaw-cca (144535783): tRNA Trp [K14235]
trnaw-cca (144537560): tRNA Trp [K14235]
trnaw-cca (144537561): tRNA Trp [K14235]
trnaw-cca (144537562): tRNA Trp [K14235]
trnaw-cca (144537586): tRNA Trp [K14235]
trnaw-cca (144537587): tRNA Trp [K14235]
trnaw-cca (144537589): tRNA Trp [K14235]
ASR27_gt07 (26128860): tRNA Trp [K14235]
trnay-gua (144512486): tRNA-Tyr [K14236]
trnay-gua (144528362): tRNA-Tyr [K14236]
trnastop-uca (144516061): tRNA Sec [K14238]
